One subsystem of EMBL GEMs Pontibacter actiniarum DSM 19842, a genome-scale metabolic model of Pontibacter actiniarum DSM 19842: 9 reactions and 8 genes.
The model file names no subsystems; reactions are grouped by the subsystem or pathway that their identifiers have in BiGG, VMH, KEGG or MetaCyc, so a group may be only a fragment of its pathway.

- Acetate + ATP + CoA -> Acetyl-CoA + AMP + Diphosphate in the cytosol. Acetyl-CoA synthetase (EC 6.2.1.1), encoded by WP_071784642.1.
- Acetyl-CoA + Phosphate <-> Acetyl phosphate + CoA in the cytosol. Phosphotransacetylase (EC 2.3.1.8), no gene assigned.
- Acetol + H+ + NADPH -> (S)-Propane-1,2-diol + NADP+ in the cytosol. Aldose reductase (acetol), no gene assigned.
- FAD + L-Malate -> FADH2 + Oxaloacetate in the cytosol. (S)-Malate:(acceptor) oxidoreductase (EC 1.1.5.4), encoded by WP_025608650.1.
- Reduced glutathione + D-Lactaldehyde + NAD+ <-> H+ + (R)-S-Lactoylglutathione + NADH in the cytosol. D-Lactaldehyde NAD+ oxidoreductase (glutathione-formylating), encoded by WP_025604386.1.
- D-Lactate + NAD+ <-> H+ + NADH + Pyruvate in the cytosol. D-lactate dehydrogenase (EC 1.1.1.28), encoded by WP_025603912.1 or WP_025606347.1.
- CoA + H+ + Pyruvate + Flavodoxin (oxidized) - obsolete -> Acetyl-CoA + CO2 + Flavodoxin (reduced) - obsolete in the cytosol. Pyruvate flavodoxin oxidoreductase (EC 1.2.7.-, 1.2.7.1), encoded by WP_025605883.1 and WP_036777072.1.
- Acetaldehyde + H+ + NADH -> Ethanol + NAD+ in the cytosol. Alcohol dehydrogenase  reverse rxn  acetaldehyde   ethanol (EC 1.1.1.71), encoded by WP_025607503.1.
- Ethanol + NAD+ <-> Acetaldehyde + H+ + NADH in the cytosol. Alcohol dehydrogenase (ethanol) (EC 1.1.1.71), encoded by WP_025607503.1.

Subsystem: Pyruvate metabolism